Exchange and demand reactions in Pseudoalteromonas phenolica KCTC 12086
Subsystem of EMBL GEMs Pseudoalteromonas phenolica KCTC 12086, a genome-scale metabolic model of Pseudoalteromonas phenolica KCTC 12086. It holds 159 reactions.

Boundary reactions, extracellular space, both ways: D-Glucose; H2O; H+; Bicarbonate; 2-Phosphoglycolate; L-Leucine; 3 Hydroxyphenylacetic acid; 3-Methylbutanoic acid; 4-Hydroxybenzoate; L-Alanine; Chloride; 5-Dehydro-D-gluconate; Dextrin; L-Arabinose; 4-Aminobutanoate; Acetoacetate; Acetaldehyde; N-Acetyl-D-galactosamine 1-phosphate; N-Acetyl-D-glucosamine 1-phosphate; Acetate; Choline; Phosphate; Adenosine; Ammonium; Adenine; L-Malate; L-Asparagine; D-Alanine; L-Glutamine; Glycine; L-Serine; Allantoin; AMP; Maltose; Maltotriose; Amylose (n=300 repeat units, alpha-1,4-glc); D Arabinose; Fe3+; L-Lysine; Ornithine; L-Aspartate; Potassium; L-Proline; Methanol; Butyrate (n-C4:0); Benzoate; Calcium; Citrate; Magnesium; Mn2+; Co2+; Zinc; Formate; Cold adapted KDO(2)-lipid (A); Oxalate; CMP; CO2; Core oligosaccharide lipid A; Cu2+; O2; L-Glutamate; Cytidine; Deoxyadenosine; DAMP; Decanoate (n-C10:0); DCMP; Deoxycytidine; DGMP; DIMP; D-Lactate; D-Serine; DTMP; DUMP; Deoxyuridine; Octadecenoate (n-C18:1); Ethanolamine; Ethanol; H2; Fe2+; Enterochelin; Fe-enterobactin; Ferrioxamine-G-fe; Ferrioxamine-G; D-Fructose; L-Fucose; D-Glucose 1-phosphate; Sn-Glycero-3-phosphoethanolamine; Alpha-D-Galactose 1-phosphate; D-Galactose; Reduced glutathione; D-Glucuronate; Glycine betaine; Glycolate; Glycogen (n=1500 repeat units) (glc alpha 1,4/6 glc); Glycerol; GMP; Oxidized glutathione; Hydrogen peroxide; Guanine; Hydrogen sulfide; Hypoxanthine; Taurine; Isobutyrate; Indole 3 acetaldehyde; L-Isoleucine; IMP; Myo-Inositol; KDO(2)-lipid IV(A); Lactose; L-alanine-L-glutamate; KDO(2)-lipid (A); L-Lactate; Laminaribiose; Laminarin (n=30 repeat units, beta -1,3 glc); D-Mannose 1-phosphate; Melibiose; Undecaprenyl diphosphate; NMN; Nitrite; N Ribosylnicotinamide C11H15N2O5; Nitrate; Nitric oxide; Uridine; (O16 antigen)x4 core oligosaccharide lipid A; Octanoate (n-C8:0); Propionate (n-C3:0); L-Prolinylglycine; Putrescine; Pyruvate; UDPglucose; Sulfate; L-Tyrosine; L-Valine; Ribitol; Spermidine; UDPgalactose; Urea; Sulfite; Sulfur; Sucrose; Thymidine; Trimethylamine; Trimethylamine N-oxide; Toluene; Trehalose; Thiosulfate; Tetradecenoate (n-C14:1); UDP-N-acetyl-D-glucosamine; Undecaprenyl phosphate; UDP-N-acetyl-D-galactosamine.
Boundary reactions, extracellular space, both ways: UDP-D-glucuronate; Xanthosine 5'-phosphate.
Boundary reactions, cytosol, leaves the system: 2-Octaprenyl-6-hydroxyphenol; 4-Hydroxy-benzyl alcohol; 5'-deoxyribose; Heme O; 4-hydroxy-5-methyl-3(2H)-furanone; Lipoate (protein bound); Siroheme.